beta-Lactam resistance - Streptomyces dengpaensis
KEGG pathway sdx01501
Organism: Streptomyces dengpaensis (Prokaryotes > Bacteria > Actinomycetota > Streptomyces)
The steps and any description are KEGG's general ones. This genome's genes are matched to them by orthology.
Class: Human Diseases > Drug resistance: antimicrobial

The beta-lactam antibiotics are the most widely used group of antibiotics, which exert their effect by interfering with the structural crosslinking of peptidoglycans in bacterial cell walls. Over the past decades, a rapid increase in the number of beta-lactam-resistant clinical isolates is observed. Bacterial resistance to beta-lactam antibiotics can be achieved by any of the following strategies: producing inactivating enzymes called beta-lactamases, altering the beta-lactam targets of penicillin-binding proteins (PBPs), reducing transport of beta-lactams into the periplasmic space via changes in porins, and using the mechanisms for exclusion of beta-lactams by way of efflux pumps. Resistance may result from intrinsic properties of organisms, through gene mutations, and through plasmid- and transposon-specified genes.

Interactions and regulation (reference wiring, genes placed by orthology):
Key: -> activation, -| inhibition, => induced expression, =| repressed expression, --- binding, -+- dissociation, ..> indirect effect, -/- lost interaction, ... state change.
beta-Lactam antibiotics -| C4B68_14315 [mrcA]; mrdA; C4B68_29720 [ftsI]
beta-Lactam antibiotics -> C4B68_14030 [oppA] group (C4B68_14030 [oppA], C4B68_14025 [oppB], C4B68_14020 [oppC], C4B68_14015 [oppD], C4B68_14010 [oppF]) (indirect effect)
beta-Lactam antibiotics -> C4B68_35995 [blaR1]
C4B68_14030 [oppA] group -> C4B68_13335 [nagZ]/C4B68_25855 [nagZ] (indirect effect)

Genes:
C4B68_13335: glycoside hydrolase family 3 protein [K01207; EC 3.2.1.52]
C4B68_25855: beta-N-acetylhexosaminidase [K01207; EC 3.2.1.52]
C4B68_14030: ABC transporter substrate-binding protein [K15580]
C4B68_14025: ABC transporter permease [K15581]
C4B68_14020: ABC transporter permease [K15582]
C4B68_14015: ABC transporter ATP-binding protein [K15583]
C4B68_14010: dipeptide ABC transporter ATP-binding protein [K10823]
C4B68_35995: M56 family peptidase [K02172]
C4B68_14315: penicillin-binding protein [K05366; EC 2.4.99.28, 3.4.16.4]
mrdA (C4B68_26710): penicillin-binding protein 2 [K05515; EC 3.4.16.4]
C4B68_29720: penicillin-binding protein 2 [K03587; EC 3.4.16.4]
